EMBL GEMs Ulvibacter litoralis DSM 16195: Lysine metabolism
Organism: Ulvibacter litoralis DSM 16195
16 reactions and 10 genes.
The model file names no subsystems; reactions are grouped by the subsystem or pathway that their identifiers have in BiGG, VMH, KEGG or MetaCyc, so a group may be only a fragment of its pathway.

- L-Lysine + O2 => CO2 + H+ + H2O + 5-Aminopentanamide in the cytosol. Lysine oxygenase (EC 1.13.12.2), no gene assigned.
- H2O + 5-Aminopentanamide => 5-Aminopentanoate + Ammonia in the cytosol. APENTAMAH (EC 3.5.1.30), encoded by WP_093140342.1.
- 2-Oxoglutarate + 5-Aminopentanoate <=> L-Glutamate + 5-Oxopentanoate in the cytosol. 5-aminopentanoate:2-oxoglutarate aminotransferase (EC 2.6.1.48), encoded by WP_093143963.1.
- L-Glutamate + 2 Oxoadipate <=> 2-Oxoglutarate + L 2 Aminoadipate in the cytosol. 2 aminoadipate transaminase (EC 2.6.1.39), no gene assigned.
- H2O + Nicotinamide adenine dinucleotide + 5-Oxopentanoate => 2 H+ + Nicotinamide adenine dinucleotide - reduced + Glutarate in the cytosol. Glutarate-semialdehyde:NAD+ oxidoreductase (EC 1.2.1.20), encoded by WP_093141479.1 or WP_093143061.1 or WP_093143429.1.
- ATP + Coenzyme A + Glutarate => ADP + Phosphate + Glutaryl-CoA in the cytosol. Glutaryl-CoA synthetase (EC 6.2.1.6), encoded by WP_093143030.1.
- Flavin adenine dinucleotide oxidized + H+ + Glutaryl-CoA => Crotonoyl-CoA + CO2 + Flavin adenine dinucleotide reduced in the cytosol. Glutaryl-CoA dehydrogenase (citosol) (EC 1.3.99.7), encoded by WP_093140053.1.
- L-Lysine <=> D-Lysine in the cytosol. Lysine racemase (EC 5.1.1.9), no gene assigned.
- Pyruvate + D-Lysine <=> D-Alanine + 6-Amino-2-oxohexanoate in the cytosol. D Lysinepyruvate aminotransferase, no gene assigned.
- 6-Amino-2-oxohexanoate <=> H2O + Delta1-Piperideine-2-carboxylate in the cytosol. PPD2CSPp spontaneous cyclization reaction, no gene assigned.
- H+ + Nicotinamide adenine dinucleotide phosphate - reduced + Delta1-Piperideine-2-carboxylate => Nicotinamide adenine dinucleotide phosphate + L-Pipecolate in the cytosol. L PipecolateNADP 2 oxidoreductase (EC 1.5.1.21), no gene assigned.
- O2 + L-Pipecolate => H+ + Hydrogen peroxide + 2,3,4,5-Tetrahydropyridine-2-carboxylate in the cytosol. L Pipecolateoxygen 1 6 oxidoreductase (EC 1.5.3.7), no gene assigned.
- H+ + H2O + 2,3,4,5-Tetrahydropyridine-2-carboxylate <=> L 2 Aminoadipate 6 semialdehyde in the cytosol. AAPSAS (EC 1.2.1.31, 1.4.1.18), no gene assigned.
- H2O + Nicotinamide adenine dinucleotide + L 2 Aminoadipate 6 semialdehyde => 2 H+ + Nicotinamide adenine dinucleotide - reduced + L 2 Aminoadipate in the cytosol. L-aminoadipate-semialdehyde dehydrogenase (NADH) (EC 1.2.1.31), encoded by WP_093141170.1.
- H+ + 2 Oxoadipate + Lipoamide => CO2 + S-Glutaryldihydrolipoamide in the cytosol. 2 Oxoadipatelipoamde 2 oxidoreductase decarboxylating and acceptor succinylating (EC 1.2.4.2), encoded by WP_093141511.1.
- Coenzyme A + S-Glutaryldihydrolipoamide => Dihydrolipoamide + Glutaryl-CoA in the cytosol. Glutaryl CoAdihydrolipoamide S succinyltransferase (EC 2.3.1.61), encoded by WP_093141508.1.

Genes: WP_093141170.1, WP_093140342.1, WP_093143963.1, WP_093143030.1, WP_093141508.1, WP_093140053.1, WP_093141511.1, WP_093141479.1, WP_093143061.1, WP_093143429.1